Organism: Zea mays Tzi8
Source: MaizeGDB_E2P2_Tzi8 E2P2 pathway table (computationally predicted pathway/genome database)

Reaction steps:
1. α-linolenate + dioxygen => 9(S)-HPOTE (EC 1.13.11)
   no enzyme is linked to this step in the database
2. 9(S)-HPOTE => (3Z,6Z)-nonadienal + 9-oxo-nonanoate (EC 4.2.1.M17)
   no enzyme is linked to this step in the database
3. linoleate + dioxygen => (9S)-HPODE (EC 1.13.11.58)
   enzyme: linoleate 9S-lipoxygenase, encoded by Zm00042ab055510, Zm00042ab055520, Zm00042ab138240, Zm00042ab149430, Zm00042ab149490, Zm00042ab226290
4. (9S)-HPODE => (3Z)-nonenal + 9-oxo-nonanoate (EC 4.2.1.M17)
   no enzyme is linked to this step in the database

Genes (6): Zm00042ab055510, Zm00042ab055520, Zm00042ab138240, Zm00042ab149430, Zm00042ab149490, Zm00042ab226290

The pathway described above is: 9-lipoxygenase and 9-hydroperoxide lyase pathway

Identifier: PWY-5408
Synonyms: 9-lipoxygenase and 9-hydroperoxide lyase pathway
Pathway class: Fatty Acid Derivative Biosynthesis
Expected taxonomic range: Viridiplantae
Evidence in the reference record: experimental
References: PMID 16116284, 11828481, 12221977

Summary (from the reference record of this pathway):
Lipoxygenases (LOX) are ubiquitous enzymes in eukaryotes. Depending on the positional specificities, they are further classified as 9-LOX and 13-LOX, converting poly unsaturated fatty acids to 9-hydroperoxides and 13-hydroperoxides, respectively. In plants, most reported LOXs are 13-LOXs, which is important in the biosynthesis of plant hormone jasmonic acid. The hydroperoxide intermediates can be converted to aldehydes and oxoacids by hydroperoxide lyases (HPL). HPLs are divided into two groups, 9-HPL and 13-HPL, depending on their substrate preferences, either being 9-hydroperoxides, or 13-hydroperoxides. The aldehydes produced by 9-HPL are known as defense compounds, as well as special flavors. For example, (2E)-nonenal gives the cardboard flavor of aged beer, and the off-flavor of aged milled rice. 9-HPL activity has only been reported from a few plant species including rice and cucumber.
